Organism: Petunia axillaris
Source: PlantRegMap
Method: promoter scan with the factor's binding motif, no further support

Genes with the motif in their promoter (243):
Peaxi162Scf00000t00141, Peaxi162Scf00001g00124, Peaxi162Scf00001t00051, Peaxi162Scf00002g00389, Peaxi162Scf00003g00145, Peaxi162Scf00003g00149, Peaxi162Scf00003g01410, Peaxi162Scf00004g00343, Peaxi162Scf00006g00353, Peaxi162Scf00009g00042, Peaxi162Scf00011g00065, Peaxi162Scf00013g02120, Peaxi162Scf00015g00623, Peaxi162Scf00016g00224, Peaxi162Scf00016g01133, Peaxi162Scf00016g02736, Peaxi162Scf00017g00911, Peaxi162Scf00019g02116, Peaxi162Scf00021t00121, Peaxi162Scf00022g00015, Peaxi162Scf00023g00142, Peaxi162Scf00024g01924, Peaxi162Scf00029g03211, Peaxi162Scf00030g00127, Peaxi162Scf00030g00816,
Peaxi162Scf00030g02724, Peaxi162Scf00033g00086, Peaxi162Scf00034g00145, Peaxi162Scf00036g00178, Peaxi162Scf00038g02119, Peaxi162Scf00038g02414, Peaxi162Scf00039g00054, Peaxi162Scf00041g01738, Peaxi162Scf00042g00083, Peaxi162Scf00044g01217, Peaxi162Scf00045g01332, Peaxi162Scf00047g00110, Peaxi162Scf00047g00131, Peaxi162Scf00047g00214, Peaxi162Scf00047g01629, Peaxi162Scf00048g00136, Peaxi162Scf00053g00716, Peaxi162Scf00053g01412, Peaxi162Scf00057g01112, Peaxi162Scf00058g02410, Peaxi162Scf00062g00056, Peaxi162Scf00063g00023, Peaxi162Scf00064g00054, Peaxi162Scf00064g00813, Peaxi162Scf00065g00322,
Peaxi162Scf00069g00093, Peaxi162Scf00069g02134, Peaxi162Scf00071g00015, Peaxi162Scf00071g00134, Peaxi162Scf00072g00024, Peaxi162Scf00074g00025, Peaxi162Scf00075g00085, Peaxi162Scf00075g01414, Peaxi162Scf00075g02122, Peaxi162Scf00076g00071, Peaxi162Scf00078g00121, Peaxi162Scf00078g00341, Peaxi162Scf00078g00745, Peaxi162Scf00078g01421, Peaxi162Scf00081g00274, Peaxi162Scf00082g00025, Peaxi162Scf00087g02112, Peaxi162Scf00095g00111, Peaxi162Scf00101g00099, Peaxi162Scf00102g01645, Peaxi162Scf00102t00071, Peaxi162Scf00103g01918, Peaxi162Scf00105g01316, Peaxi162Scf00109g00015, Peaxi162Scf00115g00059,
Peaxi162Scf00126g00321, Peaxi162Scf00129g00525, Peaxi162Scf00129g00640, Peaxi162Scf00129g00711, Peaxi162Scf00130g00930, Peaxi162Scf00131g00209, Peaxi162Scf00131g01713, Peaxi162Scf00132g00037, Peaxi162Scf00133g00157, Peaxi162Scf00152g01526, Peaxi162Scf00164g00124, Peaxi162Scf00168g00074, Peaxi162Scf00169g00036, Peaxi162Scf00170g01111, Peaxi162Scf00171g00131, Peaxi162Scf00171g00132, Peaxi162Scf00173g00514, Peaxi162Scf00174g10025, Peaxi162Scf00175g00101, Peaxi162Scf00175g00113, Peaxi162Scf00176g01638, Peaxi162Scf00191g01426, Peaxi162Scf00193g00616, Peaxi162Scf00193g00730, Peaxi162Scf00210g00225,
Peaxi162Scf00211g00105, Peaxi162Scf00218g00419, Peaxi162Scf00225g00024, Peaxi162Scf00225g00527, Peaxi162Scf00227g00310, Peaxi162Scf00231g00253, Peaxi162Scf00234g00910, Peaxi162Scf00235g00424, Peaxi162Scf00237g00226, Peaxi162Scf00238g00149, Peaxi162Scf00248g01414, Peaxi162Scf00257g01626, Peaxi162Scf00258g00729, Peaxi162Scf00263g00147, Peaxi162Scf00267g00098, Peaxi162Scf00268g01130, Peaxi162Scf00272g00023, Peaxi162Scf00281g00042, Peaxi162Scf00284g00528, Peaxi162Scf00286g00727, Peaxi162Scf00294g00032, Peaxi162Scf00294g00211, Peaxi162Scf00294g00213, Peaxi162Scf00297g00098, Peaxi162Scf00304g00133,
Peaxi162Scf00308g00051, Peaxi162Scf00331g01112, Peaxi162Scf00337g00718, Peaxi162Scf00354g00117, Peaxi162Scf00357g00732, Peaxi162Scf00360g00615, Peaxi162Scf00362g00950, Peaxi162Scf00367g00519, Peaxi162Scf00370g00066, Peaxi162Scf00385g00512, Peaxi162Scf00388g01015, Peaxi162Scf00389g00936, Peaxi162Scf00401g00037, Peaxi162Scf00404g00108, Peaxi162Scf00405g00148, Peaxi162Scf00405g01326, Peaxi162Scf00406g00137, Peaxi162Scf00411g00039, Peaxi162Scf00415g00043, Peaxi162Scf00420g00510, Peaxi162Scf00421g00710, Peaxi162Scf00423g00315, Peaxi162Scf00437g00069, Peaxi162Scf00443g00058, Peaxi162Scf00445g00422,
Peaxi162Scf00446g00611, Peaxi162Scf00450g00740, Peaxi162Scf00454g00220, Peaxi162Scf00463g00320, Peaxi162Scf00466g00711, Peaxi162Scf00471g00018, Peaxi162Scf00472g00039, Peaxi162Scf00472g00610, Peaxi162Scf00479g01011, Peaxi162Scf00480g00032, Peaxi162Scf00484g00018, Peaxi162Scf00485g00072, Peaxi162Scf00503g00417, Peaxi162Scf00527g00736, Peaxi162Scf00528g00419, Peaxi162Scf00540g00520, Peaxi162Scf00569g00526, Peaxi162Scf00585g01018, Peaxi162Scf00592g00112, Peaxi162Scf00609g00009, Peaxi162Scf00612g00038, Peaxi162Scf00618g00005, Peaxi162Scf00621g00117, Peaxi162Scf00621g00412, Peaxi162Scf00626g00062,
Peaxi162Scf00628g00053, Peaxi162Scf00643g00113, Peaxi162Scf00648g00313, Peaxi162Scf00661g00526, Peaxi162Scf00665g00126, Peaxi162Scf00673g00127, Peaxi162Scf00677g00114, Peaxi162Scf00679g00002, Peaxi162Scf00679g00110, Peaxi162Scf00682g00114, Peaxi162Scf00684g00013, Peaxi162Scf00700g00051, Peaxi162Scf00700g00530, Peaxi162Scf00703g00025, Peaxi162Scf00703g00231, Peaxi162Scf00708g00039, Peaxi162Scf00714g00427, Peaxi162Scf00720g10014, Peaxi162Scf00721g00011, Peaxi162Scf00740t00001, Peaxi162Scf00751g00224, Peaxi162Scf00765g00215, Peaxi162Scf00778g00312, Peaxi162Scf00821t00041, Peaxi162Scf00855g00029,
Peaxi162Scf00880g00018, Peaxi162Scf00884g00011, Peaxi162Scf00932g00218, Peaxi162Scf00933g00023, Peaxi162Scf00936g00219, Peaxi162Scf00938g00428, Peaxi162Scf00952g00110, Peaxi162Scf00981g00021, Peaxi162Scf00983g00045, Peaxi162Scf00993g00024, Peaxi162Scf00995g00325, Peaxi162Scf00997g00111, Peaxi162Scf01078g00412, Peaxi162Scf01089g10016, Peaxi162Scf01105g00015, Peaxi162Scf01110g00216, Peaxi162Scf01113g00013, Peaxi162Scf01130g00215, Peaxi162Scf01134g00003, Peaxi162Scf01149g00023, Peaxi162Scf01149g00213, Peaxi162Scf01218g00013, Peaxi162Scf01242g00012, Peaxi162Scf01253g00021, Peaxi162Scf01270g00125,
Peaxi162Scf01294g00230, Peaxi162Scf01310g00114, Peaxi162Scf01343g10012, Peaxi162Scf01346g00215, Peaxi162Scf01350g00004, Peaxi162Scf01350g00016, Peaxi162Scf01376g00014, Peaxi162Scf01464g00025, Peaxi162Scf01514g00003, Peaxi162Scf01535t00001, Peaxi162Scf01667g00006, Peaxi162Scf01694g00020, Peaxi162Scf01732g00010, Peaxi162Scf01972g00022, Peaxi162Scf03028g00014, Peaxi162Scf14077g00001, Peaxi162Scf41696g00002, Peaxi162Scf77215t00001

Regulon: Peaxi162Scf00128g01627 targets
